One subsystem of EMBL GEMs Rhodococcus aetherivorans IcdP1, a genome-scale metabolic model of Rhodococcus aetherivorans IcdP1: 37 reactions and 23 genes.
The model file names no subsystems; reactions are grouped by the subsystem or pathway that their identifiers have in BiGG, VMH, KEGG or MetaCyc, so a group may be only a fragment of its pathway.

- Calcium [cytosol] + H+ [periplasm] → H+ [cytosol] + Calcium [periplasm]. Calcium (Ca+2) transport out via proton antiport (periplasm), no gene assigned.
- ATP [cytosol] + Cu2+ [cytosol] + H2O [cytosol] → ADP [cytosol] + H+ [cytosol] + Phosphate [cytosol] + Cu2+ [periplasm]. Copper (Cu+2) ABC transporter (periplasm) (EC 3.6.3.4), encoded by WP_050035966.1 or WP_050036355.1.
- Enterochelin + UDPglucose → H+ + UDP + Enterobactin monoglycosylated in the cytosol. Glycosyl transferase, no gene assigned.
- UDPglucose + Enterobactin monoglycosylated → H+ + UDP + Salmochelin-S4 in the cytosol. Glycosyl transferase, no gene assigned.
- Reduced FMN + Isethionic acid + O2 → FMN + Glycolaldehyde + H+ + H2O + Sulfite in the cytosol. FMNH2-dependent monooxygenase (EC 1.14.14.5), encoded by WP_050036146.1.
- Reduced FMN + Methanesulfonate + O2 → Formaldehyde + FMN + H+ + H2O + Sulfite in the cytosol. FMNH2-dependent monooxygenase (methanesulfonate) (EC 1.14.14.5), encoded by WP_050036146.1.
- Ethanesulfonate + Reduced FMN + O2 → Acetaldehyde + FMN + H+ + H2O + Sulfite in the cytosol. FMNH2-dependent monooxygenase (ethanesulfonate), encoded by WP_050036146.1.
- Butanesulfonate + Reduced FMN + O2 → Butanal + FMN + H+ + H2O + Sulfite in the cytosol. FMNH2-dependent monooxygenase (butanesulfonate) (EC 1.14.14.5), encoded by WP_050036146.1.
- Reduced FMN + O2 + Sulfoacetate → FMN + Glyoxylate + H+ + H2O + Sulfite in the cytosol. FMNH2-dependent monooxygenase (sulfoacetate), encoded by WP_050036146.1.
- Enterochelin [periplasm] + H+ [periplasm] → H+ [cytosol] + Enterochelin [extracellular space]. Enterochelin transport (secretion periplasm), encoded by WP_029541508.1.
- ATP [cytosol] + H2O [cytosol] + Magnesium [periplasm] → ADP [cytosol] + H+ [cytosol] + Magnesium [cytosol] + Phosphate [cytosol]. Magnesium (Mg+2) ABC transporter (ubtake, periplasm) (EC 3.6.3.2), encoded by WP_050034401.1 or WP_050035352.1.
- Sodium [cytosol] + 2 H+ [periplasm] → 2 H+ [cytosol] + Sodium [periplasm]. Sodium proton antiporter (H:NA is 2) (periplasm), encoded by WP_006933636.1 or WP_029547217.1.
- Sodium [cytosol] + H+ [periplasm] → H+ [cytosol] + Sodium [periplasm]. Sodium transport out via proton antiport (cytoplasm to periplasm), encoded by OCS65_RS17485.
- Ammonium [periplasm] ⇌ Ammonium [cytosol]. Ammonia reversible transport (periplasm), spontaneous (no gene).
- O2 [periplasm] ⇌ O2 [cytosol]. O2 transport via diffusion (periplasm), spontaneous (no gene).
- H+ [periplasm] + Phosphate [periplasm] ⇌ H+ [cytosol] + Phosphate [cytosol]. Phosphate reversible transport via symport (periplasm), no gene assigned.
- H+ [periplasm] + Salmochelin-S4 [periplasm] → H+ [cytosol] + Salmochelin-S4 [extracellular space]. Salmochelin S4 transport secretion periplasm, no gene assigned.
- ATP [cytosol] + Cadmium [cytosol] + H2O [cytosol] → ADP [cytosol] + H+ [cytosol] + Phosphate [cytosol] + Cadmium [periplasm]. Cadmium (Cd+2) ABC transporter (periplasm) (EC 3.6.3.46), encoded by WP_050036355.1.
- Cadmium [periplasm] → Cadmium [cytosol]. Cadmium (+2) transport in via permease (no H+), no gene assigned.
- Cadmium [cytosol] + H+ [periplasm] → H+ [cytosol] + Cadmium [periplasm]. Cadmium (Cd+2) transport out via proton antiport (periplasm), encoded by WP_006944562.1.
- ATP [cytosol] + Co2+ [cytosol] + H2O [cytosol] → ADP [cytosol] + H+ [cytosol] + Phosphate [cytosol] + Co2+ [periplasm]. Cobalt (Co+2) ABC transporter (periplasm), encoded by WP_050036355.1.
- Co2+ [periplasm] → Co2+ [cytosol]. Cobalt transport in via permease (no H+), no gene assigned.
- Co2+ [cytosol] + H+ [periplasm] → H+ [cytosol] + Co2+ [periplasm]. Cobalt (Co+2) transport out via proton antiport (periplasm), encoded by WP_006944562.1.
- ATP [cytosol] + H2O [cytosol] + Fe2+ [periplasm] → ADP [cytosol] + Fe2+ [cytosol] + H+ [cytosol] + Phosphate [cytosol]. Iron (II) transport via ABC system (periplasm), encoded by OCS65_RS24435 or obgE.
- Fe2+ [cytosol] + H+ [periplasm] → H+ [cytosol] + Fe2+ [periplasm]. Iron (Fe+2) transport out via proton antiport (periplasm), encoded by WP_006944562.1.
- Fe2+ [periplasm] + H+ [periplasm] → Fe2+ [cytosol] + H+ [cytosol]. Iron (II) transport in via proton symport (periplasm), encoded by WP_037201097.1.
- 4 Fe2+ + 4 H+ + O2 → 4 Fe3+ + 2 H2O in the periplasm. Ferroxidase (EC 1.16.3.1), encoded by OCS65_RS10935.
- H+ [periplasm] + Potassium [periplasm] → H+ [cytosol] + Potassium [cytosol]. Potassium transport in via proton symport (periplasm), encoded by OCS65_RS16690 or OCS65_RS23110.
- Potassium [cytosol] + H+ [periplasm] → H+ [cytosol] + Potassium [periplasm]. Potassium transport out via proton antiport (periplasm), encoded by OCS65_RS17485 or OCS65_RS16760.
- Mn2+ [cytosol] + H+ [periplasm] → H+ [cytosol] + Mn2+ [periplasm]. Manganese (Mn+2) transport out via proton antiport (periplasm), encoded by WP_006944562.1.
- ATP [cytosol] + H2O [cytosol] + Mn2+ [periplasm] → ADP [cytosol] + H+ [cytosol] + Mn2+ [cytosol] + Phosphate [cytosol]. Manganese Mn2 transport via ABC system periplasm (EC 3.6.3.35), encoded by ettA and OCS65_RS25600 and WP_037200450.1.
- ATP [cytosol] + H2O [cytosol] + Nickel [cytosol] → ADP [cytosol] + H+ [cytosol] + Phosphate [cytosol] + Nickel [periplasm]. Nickle (Ni+2) ABC transporter (periplasm) (EC 3.6.3.24), encoded by WP_050036355.1.
- ATP [cytosol] + H2O [cytosol] + Nickel [periplasm] → ADP [cytosol] + H+ [cytosol] + Nickel [cytosol] + Phosphate [cytosol]. Nickel transport via ABC system (uptake, periplasm) (EC 3.6.3.24), encoded by cbiQ and WP_050034501.1 and WP_050036258.1.
- Nickel [cytosol] + H+ [periplasm] → H+ [cytosol] + Nickel [periplasm]. Nickle (Ni+2) transport out via proton antiport (periplasm), encoded by WP_006944562.1.
- ATP [cytosol] + H2O [cytosol] + Zinc [cytosol] → ADP [cytosol] + H+ [cytosol] + Phosphate [cytosol] + Zinc [periplasm]. Zinc (Zn+2) ABC transporter, efflux (periplasm) (EC 3.6.3.5), encoded by WP_050036355.1.
- ATP [cytosol] + H2O [cytosol] + Zinc [periplasm] → ADP [cytosol] + H+ [cytosol] + Phosphate [cytosol] + Zinc [cytosol]. Zinc (Zn+2) transport via ABC system (periplasm) (EC 3.6.3.5), encoded by ettA and OCS65_RS25600 and WP_037200450.1.
- Zinc [cytosol] + H+ [periplasm] → H+ [cytosol] + Zinc [periplasm]. Zinc (Zn+2) transport out via proton antiport (periplasm), encoded by WP_006944562.1.

Genes: WP_050036355.1, WP_006944562.1, WP_050035966.1, WP_050036146.1, OCS65_RS24435, obgE, WP_037201097.1, WP_029541508.1, OCS65_RS10935, OCS65_RS16690, OCS65_RS23110, OCS65_RS17485, OCS65_RS16760, WP_050034401.1, WP_050035352.1, ettA, OCS65_RS25600, WP_037200450.1, WP_006933636.1, WP_029547217.1, cbiQ, WP_050034501.1, WP_050036258.1

Subsystem: Inorganic Ion Transport and Metabolism